Organism: Parageobacillus caldoxylosilyticus NBRC 107762. Proteins placed by automatic annotation (unreviewed entries).

Member: galactokinase (EC 2.7.1.6). Genes: galK (GCA01S_065_00060, A0A023DJA6)
  alpha-D-galactose + ATP = alpha-D-galactose 1-phosphate + ADP + H(+) [RHEA:13553]
Member: UDP-glucose--hexose-1-phosphate uridylyltransferase (EC 2.7.7.12). Genes: galT (GCA01S_065_00040, A0A023DJ61)
  alpha-D-galactose 1-phosphate + UDP-alpha-D-glucose = alpha-D-glucose 1-phosphate + UDP-alpha-D-galactose [RHEA:13989]
Member: UDP-glucose 4-epimerase (EC 5.1.3.2). Genes: galE (GCA01S_003_00050, A0A023DAD5), galE (GCA01S_065_00050, A0A023DJZ9)
  UDP-alpha-D-glucose = UDP-alpha-D-galactose [RHEA:22168]

Pathway: galactose metabolism (carbohydrate metabolism) in Parageobacillus caldoxylosilyticus NBRC 107762.
